Pathway: Cyanoamino acid metabolism - Acinetobacter haemolyticus
KEGG pathway ahl00460
Organism: Acinetobacter haemolyticus (Prokaryotes > Bacteria > other Gammaproteobacteria > Acinetobacter)
Derived from the reference map by orthology, which does not show that the pathway is active here.
Class: Metabolism > Metabolism of other amino acids

Reactions
alpha-Aminopropiononitrile => Alanine. alpha-Aminopropiononitrile + 2 H2O <=> Alanine + Ammonia (R03542, EC 3.5.5.1). Catalysed by nitrilase: AHTJS_05880.
gamma-Amino-gamma-cyanobutanoate => Glutamate. gamma-Amino-gamma-cyanobutanoate + 2 H2O <=> Glutamate + Ammonia (R01887, EC 3.5.5.1). Catalysed by nitrilase: AHTJS_05880.
L-Asparagine => L-Aspartate. L-Asparagine + H2O <=> L-Aspartate + Ammonia (R00485, EC 3.5.1.1). Catalysed by L-asparaginase: AHTJS_14295.
Glycine <=> L-Serine. 5,10-Methylenetetrahydrofolate + Glycine + H2O <=> Tetrahydrofolate + L-Serine (R00945, EC 2.1.2.1). Catalysed by glycine hydroxymethyltransferase: glyA (AHTJS_09510).
